AMP biosynthesis via de novo pathway in Granulicella arctica

Class: Purine metabolism. Proteins placed by automatic annotation (unreviewed entries).

Sub-pathway: AMP from IMP
Step 1 of 2: adenylosuccinate synthase (EC 6.3.4.4). Genes: purA (HDF17_000681, A0A7Y9PEI2)
  IMP + L-aspartate + GTP = N(6)-(1,2-dicarboxyethyl)-AMP + GDP + phosphate + 2 H(+) [RHEA:15753]
Step 2 of 2: adenylosuccinate lyase (EC 4.3.2.2). Genes: HDF17_003401 (A0A7Y9PL30)
  (2S)-2-[5-amino-1-(5-phospho-beta-D-ribosyl)imidazole-4-carboxamido]succinate = 5-amino-1-(5-phospho-beta-D-ribosyl)imidazole-4-carboxamide + fumarate [RHEA:23920]
  N(6)-(1,2-dicarboxyethyl)-AMP = fumarate + AMP [RHEA:16853]
